Carbohydrate-active enzymes of one genome, by CAZy family (locus or protein name [GenBank protein]).
Glycoside Hydrolases (GH) in 24 proteins; GlycosylTransferases (GT) in 20 proteins; Carbohydrate Esterases (CE) in 2 proteins; Carbohydrate-Binding Modules (CBM) in 6 proteins

GH1 (3): NPS17_06700 (LacG) [UVT93699.1]; NPS17_05100 [UVT93407.1]; NPS17_04490 [UVT95110.1]
GH8 (1): NPS17_06460 [UVT93652.1]
GH13 (4): NPS17_09410 (TreC) [UVT94187.1]; NPS17_04080 (DexB) [UVT95028.1]; NPS17_07165 [UVT93788.1]; NPS17_04070 (GtfA) [UVT95026.1]
GH23 (1): NPS17_05005 [UVT93389.1]
GH25 (2): NPS17_03310 [UVT94880.1]; NPS17_03230 [UVT94866.1]
GH32 (2): NPS17_08470 [UVT94014.1]; NPS17_00445 [UVT94366.1]
GH36 (1): NPS17_04050 [UVT95022.1]
GH66 (1): NPS17_09435 (DexA) [UVT95201.1]
GH68 (1): NPS17_09290 [UVT95200.1]
GH70 (2): NPS17_04685 (GtfC) [UVT95147.1]; NPS17_04170 [UVT95046.1]
GH73 (1): NPS17_00435 [UVT94364.1]
GH77 (1): NPS17_07050 (MalQ) [UVT93767.1]
GHnc (1): NPS17_09975 [UVT94285.1]
GT1 (1): NPS17_08355 [UVT93992.1]
GT2 (6): NPS17_03840 [UVT94980.1]; NPS17_03800 [UVT94972.1]; NPS17_06465 [UVT93653.1]; NPS17_09635 [UVT94224.1]; NPS17_03835 [UVT94979.1]; NPS17_03815 [UVT94975.1]
GT4 (3): NPS17_07160 [UVT93787.1]; NPS17_03795 [UVT94971.1]; NPS17_07155 [UVT93786.1]
GT5 (1): NPS17_06925 (GlgA) [UVT93742.1]
GT8 (1): NPS17_04805 [UVT93351.1]
GT28 (1): NPS17_02600 [UVT94746.1]
GT35 (2): NPS17_07045 [UVT93766.1]; NPS17_06920 [UVT93741.1]
GT51 (3): NPS17_08880 (Pbp2A) [UVT94091.1]; NPS17_02235 (Pbp1A) [UVT94680.1]; NPS17_09075 (Pbp1B) [UVT94127.1]
GT119 (2): NPS17_05930 [UVT93557.1]; NPS17_03330 [UVT94884.1]
CE4 (1): NPS17_02905 [UVT94806.1]
CE9 (1): NPS17_02105 (NagA) [UVT94654.1]
CBM41+CBM48+GH13 (1): NPS17_06945 (PulA) [UVT93746.1]
CBM48+GH13 (1): NPS17_06940 (GlgB) [UVT93745.1]
CBM50 (2): NPS17_01785 [UVT94592.1]; NPS17_09980 [UVT94286.1]
CBM66+GH32+CBM66 (1): NPS17_00440 [UVT94365.1]

Name of this entry: Streptococcus mutans COCC33-14R.